Oxalate degradation in Kribbella shirazensis

Class: Metabolic intermediate degradation. Proteins placed by automatic annotation (unreviewed entries).

Sub-pathway: CO(2) and formate from oxalate
Step 1 of 2: formyl-CoA transferase (EC 2.8.3.16). Genes: frc (BJY22_006977, A0A7X5VHA0)
  formyl-CoA + oxalate = oxalyl-CoA + formate [RHEA:16545]
